A KEGG organism pathway
Organism: Fervidibacillus halotolerans (Prokaryotes > Bacteria > Bacilli > Fervidibacillus)
Derived from the reference map by orthology, which does not show that the pathway is active here.
Only part of this genome's gene assignments is listed here.

Genes
  rplA (OE105_12685): large subunit ribosomal protein L1 [K02863]
  rplJ (OE105_12690): large subunit ribosomal protein L10 [K02864]
  rplK (OE105_12680): large subunit ribosomal protein L11 [K02867]
  rplN (OE105_12800): large subunit ribosomal protein L14 [K02874]
  rplO (OE105_12845): large subunit ribosomal protein L15 [K02876]
  rplP (OE105_12785): large subunit ribosomal protein L16 [K02878]
  rplQ (OE105_12890): large subunit ribosomal protein L17 [K02879]
  rplR (OE105_12830): large subunit ribosomal protein L18 [K02881]
  rplT (OE105_08405): large subunit ribosomal protein L20 [K02887]
  rplU (OE105_08045): large subunit ribosomal protein L21 [K02888]
  rplV (OE105_12775): large subunit ribosomal protein L22 [K02890]
  rplW (OE105_12760): large subunit ribosomal protein L23 [K02892]
  rplX (OE105_12805): large subunit ribosomal protein L24 [K02895]
  rpmA (OE105_08035): large subunit ribosomal protein L27 [K02899]
  rpmB (OE105_05980): large subunit ribosomal protein L28 [K02902]
  rpmC (OE105_12790): large subunit ribosomal protein L29 [K02904]
  rplC (OE105_12750): large subunit ribosomal protein L3 [K02906]
  rpmD (OE105_12840): large subunit ribosomal protein L30 [K02907]
  rpmE (OE105_11555): large subunit ribosomal protein L31 [K02909]
  rpmF (OE105_06250): large subunit ribosomal protein L32 [K02911]
  rpmG (OE105_07415): large subunit ribosomal protein L33 [K02913]
  rpmH (OE105_12150): large subunit ribosomal protein L34 [K02914]
  rpmI (OE105_08410): large subunit ribosomal protein L35 [K02916]
  rpmJ (OE105_12870): large subunit ribosomal protein L36 [K02919]
  rplD (OE105_12755): large subunit ribosomal protein L4 [K02926]
  rplE (OE105_12810): large subunit ribosomal protein L5 [K02931]
  rplL (OE105_12695): large subunit ribosomal protein L7/L12 [K02935]
  rplI (OE105_12055): large subunit ribosomal protein L9 [K02939]
  rpsA (OE105_06650): small subunit ribosomal protein S1 [K02945]
  rpsK (OE105_12880): small subunit ribosomal protein S11 [K02948]
  rpsL (OE105_12720): small subunit ribosomal protein S12 [K02950]
  rpsM (OE105_12875): small subunit ribosomal protein S13 [K02952]
  rpsO (OE105_05500): small subunit ribosomal protein S15 [K02956]
  rpsP (OE105_05860): small subunit ribosomal protein S16 [K02959]
  rpsQ (OE105_12795): small subunit ribosomal protein S17 [K02961]
  rpsR (OE105_12070): small subunit ribosomal protein S18 [K02963]
  rpsS (OE105_12770): small subunit ribosomal protein S19 [K02965]
  rpsB (OE105_05595): small subunit ribosomal protein S2 [K02967]
  rpsT (OE105_07700): small subunit ribosomal protein S20 [K02968]
  rpsU (OE105_07630): small subunit ribosomal protein S21 [K02970]
  rpsC (OE105_12780): small subunit ribosomal protein S3 [K02982]
  rpsD (OE105_08710): small subunit ribosomal protein S4 [K02986]
  rpsE (OE105_12835): small subunit ribosomal protein S5 [K02988]
  rpsF (OE105_12080): small subunit ribosomal protein S6 [K02990]
  rpsG (OE105_12725): small subunit ribosomal protein S7 [K02992]
  rpsH (OE105_12820): small subunit ribosomal protein S8 [K02994]
  rpsI (OE105_12920): small subunit ribosomal protein S9 [K02996]

This pathway is Ribosome - Fervidibacillus halotolerans.
KEGG pathway fhl03010
Class: Genetic Information Processing > Translation
